Menaquinone biosynthesis in Euzebya pacifica DY32-46

Genome GCF_003344865.1 (Actinomycetota); 8 of 12 orthologous groups present.

- MenF, Isochorismate synthase (COG1169; EC 5.4.4.2): DVS28_RS22570 (WP_114593465.1, 363 aa)
- MenD, 2-succinyl-5-enolpyruvyl-6-hydroxy-3-cyclohexene-1-carboxylate synthase (COG1165; EC 2.2.1.9): DVS28_RS22580 (WP_114593467.1, 591 aa)
- MenH, 2-succinyl-6-hydroxy-2,4-cyclohexadiene-1-carboxylate synthase (COG0596; EC 4.2.99.20): DVS28_RS00730 (WP_164709744.1, 302 aa), DVS28_RS02810 (WP_216826352.1, 498 aa), DVS28_RS02830 (WP_114590109.1, 298 aa), DVS28_RS02835 (WP_114590110.1, 279 aa), DVS28_RS04090 (WP_114590328.1, 364 aa), DVS28_RS04505 (WP_114590398.1, 514 aa), DVS28_RS06765 (WP_114590785.1, 587 aa), DVS28_RS07345 (WP_114590884.1, 288 aa), DVS28_RS09640 (WP_114591253.1, 291 aa), DVS28_RS11170 (WP_114594129.1, 282 aa), DVS28_RS11560 (WP_114591586.1, 268 aa), DVS28_RS12255 (WP_114591706.1, 320 aa), DVS28_RS13885 (WP_164710523.1, 276 aa), DVS28_RS15790 (WP_114592314.1, 242 aa), DVS28_RS16060 (WP_164710630.1, 293 aa), DVS28_RS16945 (WP_114592512.1, 338 aa), DVS28_RS17145 (WP_164710673.1, 407 aa), DVS28_RS17935 (WP_245973556.1, 274 aa), DVS28_RS18000 (WP_164710719.1, 258 aa), DVS28_RS18015 (WP_114592699.1, 282 aa), DVS28_RS18100 (WP_114592712.1, 317 aa), DVS28_RS18515 (WP_114592783.1, 279 aa), DVS28_RS18625 (WP_114592804.1, 257 aa), DVS28_RS18750 (WP_114592827.1, 294 aa), DVS28_RS19000 (WP_114592869.1, 313 aa), DVS28_RS19495 (WP_216826158.1, 316 aa), DVS28_RS19985 (WP_164710809.1, 289 aa), DVS28_RS20510 (WP_114593127.1, 257 aa), DVS28_RS20890 (WP_114593188.1, 291 aa), DVS28_RS23235 (WP_114593583.1, 311 aa), DVS28_RS23745 (WP_164710952.1, 304 aa), DVS28_RS23755 (WP_216826256.1, 353 aa), DVS28_RS24470 (WP_114593790.1, 293 aa), DVS28_RS24695 (WP_114593829.1, 271 aa), DVS28_RS24760 (WP_114593842.1, 291 aa), DVS28_RS28465 (WP_164710564.1, 262 aa)
- MenE/FadK, O-succinylbenzoic acid-CoA ligase (COG0318; EC 6.2.1.26): DVS28_RS00085 (WP_164709727.1, 1080 aa), DVS28_RS00550 (WP_114589716.1, 492 aa), DVS28_RS01555 (WP_114589888.1, 933 aa), DVS28_RS05460 (WP_114590561.1, 464 aa), DVS28_RS06120 (WP_216826431.1, 976 aa), DVS28_RS07615 (WP_114590934.1, 512 aa), DVS28_RS09685 (WP_164710297.1, 527 aa), DVS28_RS09795 (WP_114591281.1, 541 aa), DVS28_RS09800 (WP_114591282.1, 517 aa), DVS28_RS09830 (WP_114591288.1, 513 aa), DVS28_RS14615 (WP_114592108.1, 518 aa), DVS28_RS15860 (WP_114592324.1, 531 aa), DVS28_RS18145 (WP_114592718.1, 516 aa), DVS28_RS20600 (WP_216826187.1, 548 aa), DVS28_RS20700 (WP_164710838.1, 514 aa), DVS28_RS20860 (WP_114593183.1, 538 aa), DVS28_RS20950 (WP_114593199.1, 547 aa), DVS28_RS20985 (WP_174236216.1, 519 aa), DVS28_RS21570 (WP_114593308.1, 520 aa), DVS28_RS22595 (WP_216826233.1, 402 aa), DVS28_RS22870 (WP_114593518.1, 522 aa), DVS28_RS22960 (WP_216826237.1, 499 aa), DVS28_RS23215 (WP_114593580.1, 553 aa), DVS28_RS23370 (WP_114593605.1, 514 aa), DVS28_RS24605 (WP_114593814.1, 516 aa)
- MenB, 1,4-dihydroxy-2-naphthoyl-CoA synthase (COG0447; EC 4.1.3.36): DVS28_RS08590 (WP_114591091.1, 299 aa), DVS28_RS20605 (WP_114593141.1, 260 aa)
- FadM, 1,4-dihydroxy-2-naphthoyl-CoA hydrolase (COG0824; EC 3.1.2.28): DVS28_RS12975 (WP_114591821.1, 142 aa), DVS28_RS17450 (WP_164710685.1, 148 aa)
- MenA, 1,4-dihydroxy-2-naphthoate polyprenyltransferase (COG1575; EC 2.5.1.74): DVS28_RS00790 (WP_164709750.1, 308 aa), DVS28_RS22590 (WP_216826232.1, 286 aa)
- Add, 6-amino-6-deoxyfutalosine deaminase (COG1816; EC 3.5.4.40): DVS28_RS15915 (WP_114592334.1, 357 aa), DVS28_RS21060 (WP_164710853.1, 343 aa)
Not found in this genome: MenC (COG1441), MqnA (COG1427), MtnN (COG0775), MqnD (COG2107)
